# C7IWA5
Organism: Oryza sativa Japonica Group

Receptors in cell-cell communication lists:
1. Os10g0183000: listed by PlantPhoneDB; from orthologs